# RNA processing > RNA 3'-end processing > mRNA polyadenylation > Cleavage Factor I (CF-Im) complex

Organism: Magnolia biondii
Source: MapMan bin assignment (PLAZA 5.0)

RNA processing > RNA 3'-end processing > mRNA polyadenylation > Cleavage Factor I (CF-Im) complex > component CPFS5/CFIm25 (2):
- MBI11_g07531_MAGBIO
- MBI17_g35774_MAGBIO

RNA processing > RNA 3'-end processing > mRNA polyadenylation > Cleavage Factor I (CF-Im) complex > component CPFS6/CFIm68 (1):
- MBI15_g31906_MAGBIO

Identifier: 16.3.1.4
Parent bin: RNA processing > RNA 3'-end processing > mRNA polyadenylation
Child terms with annotated genes: RNA processing > RNA 3'-end processing > mRNA polyadenylation > Cleavage Factor I (CF-Im) complex > component CPFS5/CFIm25 (2); RNA processing > RNA 3'-end processing > mRNA polyadenylation > Cleavage Factor I (CF-Im) complex > component CPFS6/CFIm68 (1)
